L-arabinan degradation in Colletotrichum incanum

Class: Glycan metabolism. Proteins placed by automatic annotation (unreviewed entries).

Other members. Genes: CI238_01231 (A0A161VZH8), CI238_09160 (A0A162NT72), CI238_10286 (A0A162PIM2), CI238_12417 (A0A167E5I6), CI238_08583 (A0A167ELA4)
